Thiamine metabolism in Synergistes sp 3 1 syn1
Subsystem of AGORA2 Synergistes sp 3 1 syn1, a genome-scale metabolic model of Synergistes sp 3 1 syn1, version 2.01. It holds 8 reactions and 8 genes.

reaction | equation | compartment | EC | gene rule | PMID
4-amino-5-hydroxymethyl-2-methylpyrimidine synthetase | 5-amino-1-(5-phospho-D-ribosyl)imidazole + H2O => 4-Amino-5-hydroxymethyl-2-methylpyrimidine + glycolaldehyde + 0.5 O2 + phosphate | cytosol | - | HMPREF1006_RS14850 | -
hydroxymethylpyrimidine kinase (ATP) | 4-Amino-5-hydroxymethyl-2-methylpyrimidine + ATP => 4-Amino-2-methyl-5-phosphomethylpyrimidine + ADP + H+ | cytosol | 2.7.1.49 | HMPREF1006_RS12780 | -
phosphomethylpyrimidine kinase | 4-Amino-2-methyl-5-phosphomethylpyrimidine + ATP => 2-Methyl-4-amino-5-hydroxymethylpyrimidine diphosphate + ADP | cytosol | 2.7.4.7 | HMPREF1006_RS12780 | -
thiamine-phosphate diphosphorylase | 2-Methyl-4-amino-5-hydroxymethylpyrimidine diphosphate + 4-Methyl-5-(2-phosphoethyl)-thiazole + H+ => Diphosphate + Thiamin monophosphate | cytosol | 2.5.1.3 | HMPREF1006_RS12790 | -
4-amino-2-methyl-5-phosphomethylpyrimidine synthetase | 5-amino-1-(5-phospho-D-ribosyl)imidazole + H2O + NAD+ => 4-Amino-2-methyl-5-phosphomethylpyrimidine + 2 Formate + 3 H+ + NADH | cytosol | - | - | -
hydroxyethylthiazole kinase | 4-Methyl-5-(2-hydroxyethyl)-thiazole + ATP => 4-Methyl-5-(2-phosphoethyl)-thiazole + ADP + H+ | cytosol | 2.7.1.50 | HMPREF1006_RS12785 | -
thiazole phosphate synthesis | ATP + L-cysteine + 1-deoxy-D-xylulose 5-phosphate + L-tyrosine => 4-Hydroxy-benzyl alcohol + 4-Methyl-5-(2-phosphoethyl)-thiazole + L-alanine + AMP + CO2 + H2O + H+ + Diphosphate | cytosol | - | (HMPREF1006_RS14635 or HMPREF1006_RS14365 or HMPREF1006_RS07445) and unknown genes | -
Thiamin Pyrophosphokinase (Ec 2.7.6.2) | ATP + Thiamin => AMP + H+ + Thiamine diphosphate | cytosol | 2.7.6.2 | HMPREF1006_RS12770 | -